# Endocytosis - Amphiura filiformis
KEGG pathway afil04144
Organism: Amphiura filiformis (Eukaryotes > Animals > other Deuterostomes > Echinoderms)
The steps and any description are KEGG's general ones. This genome's genes are matched to them by orthology.
Only part of this genome's gene assignments is listed here.
Class: Cellular Processes > Transport and catabolism

Endocytosis is a mechanism for cells to remove ligands, nutrients, and plasma membrane (PM) proteins, and lipids from the cell surface, bringing them into the cell interior. Transmembrane proteins entering through clathrin-dependent endocytosis (CDE) have sequences in their cytoplasmic domains that bind to the APs (adaptor-related protein complexes) and enable their rapid removal from the PM. In addition to APs and clathrin, there are numerous accessory proteins including dynamin. Depending on the various proteins that enter the endosome membrane, these cargoes are sorted to distinct destinations. Some cargoes, such as nutrient receptors, are recycled back to the PM. Ubiquitylated membrane proteins, such as activated growth-factor receptors, are sorted into intraluminal vesicles and eventually end up in the lysosome lumen via multivesicular endosomes (MVEs). There are distinct mechanisms of clathrin-independent endocytosis (CIE) depending upon the cargo and the cell type.

## Interactions and regulation (reference wiring, genes placed by orthology)
- Key: -> activation, -| inhibition, => induced expression, =| repressed expression, --- binding, -+- dissociation, ..> indirect effect, -/- lost interaction, ... state change.
- 140155790 [TGFBR1]/140142503 [TGFBR2] phosphorylates 140154175 [SMAD3]
- the complex of 140140442 [SH3KBP1] + 140171952 [SH3GL]/140137844 [SH3GLB1] + 140169774 [CBLB] --- 140144661 [FGFR2]
- the complex of 140165016 [EPN] + 140145867 [EPS15] --- 140144661 [FGFR2]
- 140169774 [CBLB] group (140169774 [CBLB], 140158435 [NEDD4], 140155309 [TRAF6], 140154823 [RNF41], 140151533 [SMURF], 140136300 [WWP1]) ubiquitinates 140144661 [FGFR2]
- 140148271 [RBSN] --- 140153033 [EHD1]
- 140137611 [FAM125] --- 140160774 [PDCD6IP]

## Genes
- 140142189: 1-phosphatidylinositol-4-phosphate 5-kinase [K00889; EC 2.7.1.68]
- 140135517: beta-adrenergic-receptor kinase [K00910; EC 2.7.11.15]
- 140166507: phospholipase D1/2 [K01115; EC 3.1.4.4]
- 140136955: dynamin 1/3 [K01528; EC 3.6.5.5]
- 140155309: TNF receptor-associated factor 6-B-like isoform X1 [K03175; EC 2.3.2.27]
- 140135587: heat shock 70 kDa protein IV-like [K03283]
- 140136509: heat shock 70 kDa protein IV-like [K03283]
- 140140687: uncharacterized protein [K03283]
- 140140855: heat shock 70 kDa protein IV-like [K03283]
- 140142053: LOW QUALITY PROTEIN: heat shock cognate 70 kDa protein-like [K03283]
- 140142158: heat shock cognate 71 kDa protein-like [K03283]
- 140153123: heat shock 70 kDa protein IV-like [K03283]
- 140153641: heat shock 70 kDa protein IV-like [K03283]
- 140155051: LOW QUALITY PROTEIN: heat shock 70 kDa protein IV-like [K03283]
- 140147372: partitioning defective protein 3 [K04237]
- 140142503: TGF-beta receptor type-2 [K04388; EC 2.7.11.30]
- 140170507: rho-related protein racG-like [K04393]
- 140154794: beta-arrestin [K04439]
- 140149200: clathrin light chain A [K04644]
- 140152783: clathrin heavy chain [K04646]
- 140155790: TGF-beta receptor type-1 [K04674; EC 2.7.11.30]
- 140151533: E3 ubiquitin ligase SMURF1/2 [K04678; EC 2.3.2.26]
- 140145457: MAD, mothers against decapentaplegic interacting protein [K04679]
- 140144661: fibroblast growth factor receptor 2 [K05093; EC 2.7.10.1]
- 140136300: NEDD4-like E3 ubiquitin-protein ligase WWP1 [K05633; EC 2.3.2.26]
- 140138059: actin related protein 2/3 complex, subunit 5 [K05754]
- 140148690: actin related protein 2/3 complex, subunit 4 [K05755]
- 140168537: actin related protein 2/3 complex, subunit 3 [K05756]
- 140151511: actin related protein 2/3 complex, subunit 2 [K05758]
- 140156748: atypical protein kinase C iota type [K06069; EC 2.7.11.13]
- 140135848: partitioning defective protein 6 [K06093]
- 140146132: caveolin-3-like isoform X1 [K06278]
- 140147674: caveolin-1-like [K06278]
- 140151082: caveolin-1-like [K06278]
- 140157451: insulin-like growth factor 2 receptor [K06564]
- 140164685: Ras-related protein Rab-35 [K07876]
- 140172799: uncharacterized protein [K07887]
- 140136315: ras-related protein Rab-22A-like isoform X1 [K07891]
- 140148071: ras-related protein Rab-7a [K07897; EC 3.6.5.2]
- 140148878: ras-related protein Rab-10-like isoform X1 [K07903]
- 140138133: uncharacterized protein [K07937]
- 140149956: ADP-ribosylation factor 1-like 2 [K07937]
- 140151574: ADP-ribosylation factor 1-like 2 [K07937]
- 140148724: ADP-ribosylation factor 5 [K07940]
- 140148020: ADP-ribosylation factor 6 [K07941]
- 140148731: G protein-coupled receptor kinase [K08291; EC 2.7.11.16]
- 140148358: F-actin-capping protein subunit alpha [K10364]
- 140157035: F-actin-capping protein subunit beta [K10365]
- 140162563: kinesin family member 5 (plus-end-directed kinesin ATPase) [K10396; EC 5.6.1.3]
- 140158435: E3 ubiquitin-protein ligase NEDD4 [K10591; EC 2.3.2.26]
- 140171952: endophilin-A [K11247]
- 140137844: endophilin-B1 [K11248]
- 140155540: AP-2 complex subunit alpha [K11824]
- 140157374: AP-2 complex subunit mu-1 [K11826]
- 140152759: AP-2 complex subunit sigma-1 [K11827]
- 140142089: ubiquitin carboxyl-terminal hydrolase 8 [K11839; EC 3.4.19.12]
- 140171807: STAM-binding protein [K11866; EC 3.4.19.12]
- 140154823: E3 ubiquitin-protein ligase NRDP1 [K11981; EC 2.3.2.27]
- 140165100: hepatocyte growth factor-regulated tyrosine kinase substrate [K12182]
- 140138703: tumor susceptibility gene 101 protein-like isoform X1 [K12183]
- 140155292: uncharacterized protein [K12183]
- 140136816: ESCRT-I complex subunit VPS28 [K12184]
- 140137611: ESCRT-I complex subunit MVB12 [K12186]
- 140150543: ESCRT-II complex subunit VPS22 [K12188]
- 140155856: ESCRT-II complex subunit VPS25 [K12189]
- 140161209: ESCRT-II complex subunit VPS36 [K12190]
- 140138897: charged multivesicular body protein 2A [K12191]
- 140140757: uncharacterized protein [K12192]
- 140148124: charged multivesicular body protein 3 [K12193]
- 140165050: charged multivesicular body protein 6 [K12195]
- 140142773: charged multivesicular body protein 5 [K12198]
- 140160774: programmed cell death 6-interacting protein [K12200]
- 140140442: uncharacterized protein [K12470]
- 140165016: epsin [K12471]
- 140145867: epidermal growth factor receptor substrate 15 [K12472]
- 140147386: early endosome antigen 1 [K12478]
- 140168552: Rab GTPase-binding effector protein 1 [K12480]
- 140148271: rabenosyn-5 [K12481]
- 140159013: RUN and FYVE domain-containing protein 1/2 [K12482]
- 140153033: EH domain-containing protein 1 [K12483]
- 140165173: Rab11 family-interacting protein 3/4 [K12485]
- 140166919: LOW QUALITY PROTEIN: uncharacterized protein [K12486]
- 140164317: G protein-coupled receptor kinase interactor 2 [K12487]
- 140151488: Arf-GAP with SH3 domain, ANK repeat and PH domain-containing protein [K12488]
- 140156881: Arf-GAP with coiled-coil, ANK repeat and PH domain-containing protein [K12489]
- 140142067: Arf-GAP with GTPase, ANK repeat and PH domain-containing protein 1/3/4/5/6/9/11 [K12491]
- 140166104: ADP-ribosylation factor GTPase-activating protein 1 [K12492]
- 140137749: ADP-ribosylation factor GTPase-activating protein 2/3 [K12493]
- 140171560: PH and SEC7 domain-containing protein [K12494]
- 140171861: IQ motif and SEC7 domain-containing protein [K12495]
- 140161055: folate receptor gamma-like isoform X1 [K13649]
- 140137627: phosphatidylinositol-4-phosphate 5-kinase-like protein 1 [K13712; EC 2.7.1.68]
- 140160559: charged multivesicular body protein 7 [K15053]
- 140171311: sorting nexin-1/2 [K17917]
- 140141362: sorting nexin-3/12 [K17918]
- 140142002: sorting nexin-4 [K17919]
- 140160919: Arf-GAP with Rho-GAP domain, ANK repeat and PH domain-containing protein 2 [K18440]
- 140160984: cytohesin [K18441]
- 140171601: Golgi-specific brefeldin A-resistance guanine nucleotide exchange factor 1 [K18443]
- 140149063: WASH complex subunit 1 [K18461]
- 140166116: WASH complex subunit 3 [K18463]
- 140165690: WASH complex subunit 5 [K18464]
- 140166606: vacuolar protein sorting-associated protein 26A/B [K18466]
- 140155032: vacuolar protein sorting-associated protein 29 [K18467]
- 140146425: vacuolar protein sorting-associated protein 35 [K18468]
- 140168449: actin-related protein 3 [K18584]
- 140160995: spartin [K19366]
- 140158597: maspardin [K19367]
- 140147956: protrudin [K19368]
- 140147825: WAS/WASL-interacting protein [K19475]
- 140135458: vacuolar protein sorting-associated protein IST1 [K19476]
- 140169774: E3 ubiquitin-protein ligase CBL-B [K22517; EC 2.3.2.27]
- 140154175: mothers against decapentaplegic homolog 3 [K23605]
